UDP-alpha-D-glucuronate biosynthesis in Candidatus Nanopelagicus hibericus

Class: Nucleotide-sugar biosynthesis. Proteins placed by automatic annotation (unreviewed entries).

Sub-pathway: UDP-alpha-D-glucuronate from UDP-alpha-D-glucose
Step 1 of 1: UDP-glucose 6-dehydrogenase (EC 1.1.1.22). Genes: B1s21160_01020 (A0A249K838)
  UDP-alpha-D-glucose + 2 NAD(+) + H2O = UDP-alpha-D-glucuronate + 2 NADH + 3 H(+) [RHEA:23596]
